Pathway: Biosynthesis of unsaturated fatty acids - Quatrionicoccus australiensis
KEGG pathway qau01040
Organism: Quatrionicoccus australiensis (Prokaryotes > Bacteria > Betaproteobacteria > Quatrionicoccus)
Derived from the reference map by orthology, which does not show that the pathway is active here.
Class: Metabolism > Lipid metabolism

[Reactions]
* Palmitoyl-CoA => Hexadecanoic acid. Palmitoyl-CoA + H2O <=> CoA + Hexadecanoic acid (R01274, EC 3.1.2.2, 3.1.2.-). Catalysed by acyl-CoA thioesterase I: KI612_10940; acyl-CoA thioesterase: KI612_01780.
